# chromosome 16p11.2 deletion syndrome, 593-kb

Organism: Mus musculus
Source: Rat Genome Database disease ontology annotations
Evidence codes: ISO sequence orthology

A chromosomal deletion syndrome characterized by language delay and mild intellectual disability that has material basis in partial deletion of a contiguous 593-kb region of chromosome 16p11.2 (chr16:29.5-30.1 Mb).

Genes annotated directly (1):
- Sftpa1 (surfactant associated protein A1): ISO from ClinVar PMID:25741868

Identifier: DOID:0070515
Synonyms: 16p11.2 deletion syndrome; Proximal 16p11.2 microdeletion syndrome
Parent terms: is a chromosomal deletion syndrome; is a intellectual disability; is a autistic disorder
